Novobiocin biosynthesis in Physcomitrella patens subsp. patens
Subsystem of Path2Models BMID000000140910, a genome-scale metabolic model of Physcomitrella patens subsp. patens. It holds 1 reaction and 6 genes.
The model assigns no subsystems; reactions are grouped by the KEGG pathway of their KEGG reaction, so a group may be only a fragment of its pathway. Arrows are two-way because the pipeline did not curate directions.

reaction | equation | compartment | EC | gene rule | PMID
L-tyrosine:2-oxoglutarate aminotransferase | 2-oxoglutarate + L-tyrosine zwitterion <=> 3-(4-hydroxyphenyl)pyruvate + L-glutamate | intracellular | 2.6.1.1, 2.6.1.5, 2.6.1.57, 2.6.1.9 | PHYPADRAFT_215944 or PHYPADRAFT_102134 or PHYPADRAFT_127152 or PHYPADRAFT_136815 or PHYPADRAFT_169868 or PHYPADRAFT_141240 | -

Genes: PHYPADRAFT_215944, PHYPADRAFT_102134, PHYPADRAFT_127152, PHYPADRAFT_136815, PHYPADRAFT_169868, PHYPADRAFT_141240